A KEGG organism pathway
Organism: Petromyzon marinus (sea lamprey) (Eukaryotes > Animals > other Vertebrates > Jawless fishes)
The steps and any description are KEGG's general ones. This genome's genes are matched to them by orthology.

Reaction sequence 1
Step 1: Uracil <=> 5,6-Dihydrouracil. 5,6-Dihydrouracil + NADP+ <=> Uracil + NADPH + H+ (R00978, EC 1.3.1.2). Catalysed by dihydropyrimidine dehydrogenase (NADP+): DPYD (116944958).
Step 2: 5,6-Dihydrouracil => 3-Ureidopropionate. 5,6-Dihydrouracil + H2O <=> 3-Ureidopropionate (R02269, EC 3.5.2.2). Catalysed by dihydropyrimidinase: 116941709.
Step 3: 3-Ureidopropionate => beta-Alanine. 3-Ureidopropionate + H2O <=> beta-Alanine + CO2 + Ammonia (R00905, EC 3.5.1.6). Catalysed by beta-ureidopropionase: UPB1 (116950190).
Step 4: New starting compound: Thymine => (R)-5,6-Dihydrothymine. (R)-5,6-Dihydrothymine + NADP+ <=> Thymine + NADPH + H+ (R01415, EC 1.3.1.2). Catalysed by dihydropyrimidine dehydrogenase (NADP+): DPYD.
Step 5: (R)-5,6-Dihydrothymine => (R)-3-Ureidoisobutyrate. (R)-5,6-Dihydrothymine + H2O <=> (R)-3-Ureidoisobutyrate (R03055, EC 3.5.2.2). Catalysed by dihydropyrimidinase: 116941709.
Step 6: (R)-3-Ureidoisobutyrate => (R)-3-Amino-2-methylpropanoate. (R)-3-Ureidoisobutyrate + H2O <=> (R)-3-Amino-2-methylpropanoate + CO2 + Ammonia (R04666, EC 3.5.1.6). Catalysed by beta-ureidopropionase: UPB1.

Further reactions
* (R)-4'-Phosphopantothenoyl-L-cysteine => Pantetheine 4'-phosphate. (R)-4'-Phosphopantothenoyl-L-cysteine <=> Pantetheine 4'-phosphate + CO2 (R03269, EC 4.1.1.36). Catalysed by phosphopantothenoylcysteine decarboxylase: PPCDC (116953653).
* Pantetheine 4'-phosphate <=> Dephospho-CoA. ATP + Pantetheine 4'-phosphate <=> Diphosphate + Dephospho-CoA (R03035, EC 2.7.7.3). Catalysed by phosphopantetheine adenylyltransferase / dephospho-CoA kinase: COASY (116948573).
* L-Valine <=> 3-Methyl-2-oxobutanoic acid. L-Valine + 2-Oxoglutarate <=> 3-Methyl-2-oxobutanoic acid + L-Glutamate (R01214, EC 2.6.1.42). Catalysed by branched-chain amino acid aminotransferase: 116944439.
* L-Aspartate => beta-Alanine. L-Aspartate <=> beta-Alanine + CO2 (R00489, EC 4.1.1.11). Catalysed by sulfinoalanine decarboxylase / aspartate 1-decarboxylase: GADL1 (116941078).
* Pantothenate => D-4'-Phosphopantothenate. ATP + Pantothenate <=> ADP + D-4'-Phosphopantothenate (R03018, EC 2.7.1.33). Catalysed by type II pantothenate kinase: 116940666, 116947394.
* Dephospho-CoA => CoA. ATP + Dephospho-CoA <=> ADP + CoA (R00130, EC 2.7.1.24). Catalysed by phosphopantetheine adenylyltransferase / dephospho-CoA kinase: COASY.
* 3-Aminopropanal => beta-Alanine. 3-Aminopropanal + NAD+ + H2O <=> beta-Alanine + NADH + H+ (R00904, EC 1.2.1.3). Catalysed by aldehyde dehydrogenase (NAD+): 116936860, 116958558, 116937977, ALDH16A1 (116944424), 116939079.
* Pantetheine 4'-phosphate <=> Dephospho-CoA. Dephospho-CoA + H2O <=> Pantetheine 4'-phosphate + AMP (R03036, EC 3.6.1.9). Catalysed by ectonucleotide pyrophosphatase/phosphodiesterase family member 1/3: 116953651.
* CoA + Apo-[acyl-carrier protein] => Acyl-carrier protein + Adenosine 3',5'-bisphosphate. CoA + Apo-[acyl-carrier protein] <=> Adenosine 3',5'-bisphosphate + Acyl-carrier protein (R01625, EC 2.7.8.-). Catalysed by 4'-phosphopantetheinyl transferase: AASDHPPT (116943561).
* Pantetheine => Pantetheine 4'-phosphate. ATP + Pantetheine <=> ADP + Pantetheine 4'-phosphate (R02971, EC 2.7.1.33). Catalysed by type II pantothenate kinase: 116940666, 116947394.
* Pantetheine => Pantothenate. Pantetheine + H2O <=> Pantothenate + Cysteamine (R02973, EC 3.5.1.92). Catalysed by pantetheine hydrolase: 116953019.
* N-((R)-Pantothenoyl)-L-cysteine => (R)-4'-Phosphopantothenoyl-L-cysteine. ATP + N-((R)-Pantothenoyl)-L-cysteine <=> ADP + (R)-4'-Phosphopantothenoyl-L-cysteine (R04391, EC 2.7.1.33). Catalysed by type II pantothenate kinase: 116940666, 116947394.

Compounds on the reference map, across all species
CoA; Pyruvate; L-Aspartate; Adenosine 3',5'-bisphosphate; L-Cysteine; beta-Alanine; Uracil; 3-Methyl-2-oxobutanoic acid; L-Valine; Acyl-carrier protein; 5,6-Dihydrouracil; (R)-Pantoate; Spermine; Pantetheine; Pantothenate; Dephospho-CoA; 2-Dehydropantoate; (R)-4-Dehydropantoate; (R)-3,3-Dimethylmalate; Pantetheine 4'-phosphate; 3-Ureidopropionate; D-4'-Phosphopantothenate; Apo-[acyl-carrier protein]; N-((R)-Pantothenoyl)-L-cysteine; (R)-2,3-Dihydroxy-3-methylbutanoate; (R)-4'-Phosphopantothenoyl-L-cysteine; 3-Aminopropanal; Pantothenol; (S)-2-Acetolactate; (R)-4-Phosphopantoate

Name of this pathway: Pantothenate and CoA biosynthesis - Petromyzon marinus (sea lamprey)
KEGG pathway pmrn00770
Class: Metabolism > Metabolism of cofactors and vitamins

Modules complete in this genome
* Pyrimidine degradation, uracil => beta-alanine, thymine => 3-aminoisobutanoate (M00046)

Related pathways
* Glycolysis / Gluconeogenesis; Pyrimidine metabolism; Alanine, aspartate and glutamate metabolism; Cysteine and methionine metabolism; Arginine and proline metabolism; beta-Alanine metabolism; Propanoate metabolism
